Pinene, camphor and geraniol degradation - Thalassoporum mexicanum
KEGG pathway pseu00907
Organism: Thalassoporum mexicanum (Prokaryotes > Bacteria > Cyanobacteriota > Thalassoporum)
Projected from a reference pathway through KEGG orthologs, so not all of it need apply to this organism.
Class: Metabolism > Metabolism of terpenoids and polyketides

## Reactions
* Geraniol => Geranial. Geraniol + NADP+ <=> Geranial + NADPH + H+ (R03581, EC 1.1.1.183). Catalysed by alcohol/geraniol dehydrogenase (NADP+): Pse7367_0781.
* Nerol => cis-Citral. Nerol + NADP+ <=> cis-Citral + NADPH + H+ (R08083, EC 1.1.1.183). Catalysed by alcohol/geraniol dehydrogenase (NADP+): Pse7367_0781.

## Compounds on the reference map, across all species
Acetyl-CoA; 2-Methylpropanoyl-CoA; (+)-Camphor; (-)-Camphor; 3-(4-Methylpent-3-en-1-yl)pent-2-enedioyl-CoA; Geranial; Geraniol; Geranoyl-CoA; alpha-Pinene-oxide; 5-Oxo-1,2-campholide; (+)-Bornane-2,5-dione; 3-Methylcrotonyl-CoA; (+)-exo-5-Hydroxycamphor; (Z)-2-Methyl-5-isopropylhexa-2,5-dienal; 3-Hydroxy-3-(4-methylpent-3-en-1-yl)glutaryl-CoA; [(1R)-2,2,3-Trimethyl-5-oxocyclopent-3-enyl]acetyl-CoA; cis-Citral; (R)-(+)-Citronellal; beta-Citronellol; Nerol; alpha-Pinene; Pinocarvone; (S)-(-)-Citronellal; (-)-Citronellol; Myrtenol; Myrtenal; Myrtenic acid; Pinocarveol; trans-2-Methyl-5-isopropylhexa-2,5-dienal; trans-2-Methyl-5-isopropylhexa-2,5-dienoic acid; cis-2-Methyl-5-isopropylhexa-2,5-dienoic acid; trans-2-Methyl-5-isopropylhexa-2,5-dienoyl-CoA; cis-2-Methyl-5-isopropylhexa-2,5-dienoyl-CoA; 3-Hydroxy-2,6-dimethyl-5-methylene-heptanoyl-CoA; 2,6-Dimethyl-5-methylene-3-oxo-heptanoyl-CoA; 3-Isopropylbut-3-enoyl-CoA; 3-Isopropyl-3-butenoic acid; Geranic acid; Citronellate; Citronellyl-CoA; trans-Geranyl-CoA; 7-Methyl-3-oxo-6-octenoyl-CoA; (2E)-5-Methylhexa-2,4-dienoyl-CoA; 3-Hydroxy-5-methylhex-4-enoyl-CoA; 5-Methylhex-4-enoyl-CoA; 5-Methyl-3-oxo-4-hexenoyl-CoA; [(1R)-2,2,3-Trimethyl-5-oxocyclopent-3-enyl]acetate; Bornane-2,6-dione; [(2R)-3,3,4-Trimethyl-6-oxo-3,6-dihydro-1H-pyran-2-yl]acetyl-CoA; (+)-6-exo-Hydroxycamphor; (+)-6-endo-Hydroxycamphor; [(1S)-4-Hydroxy-2,2,3-trimethylcyclopent-3-enyl]acetate; (-)-Bornane-2,5-dione; (-)-5-Oxo-1,2-campholide; (-)-3-exo-Hydroxycamphor

## Related pathways
* Valine, leucine and isoleucine degradation
